Organism: Brassica rapa
Source: PlantRegMap (part 1 of 2)

Genes with the motif in their promoter (1953):
LOC103871320, LOC103852400, LOC103830409, LOC103850502, LOC103850905, LOC103861326, LOC103852138, LOC103828760, LOC103874711, LOC103856443, LOC103840923, LOC103841943, LOC103832296, LOC103851593, LOC103857771, LOC103857207, LOC103856137, LOC103834922, LOC103835588, LOC103844978, LOC103864641, LOC103874310, LOC103875167, LOC103866790, LOC103834516,
LOC103870347, LOC103871263, LOC103869364, LOC103863891, LOC103859432, LOC103873936, LOC103869276, LOC103844896, LOC103862955, LOC103830689, LOC103872083, LOC103841768, LOC103837675, LOC103873621, LOC103831186, LOC103851111, LOC103868464, LOC103838227, LOC103857197, LOC103852156, LOC103834554, LOC103847575, LOC103828529, LOC103835274, LOC103838867,
LOC103862735, LOC103867812, LOC103846075, LOC103833748, LOC103858427, LOC103842582, LOC103871426, LOC103846308, LOC103858818, LOC103852234, LOC103847113, LOC103874432, LOC103864544, LOC103843597, LOC103852447, LOC103861794, LOC103837531, LOC103864667, LOC103859116, LOC103851407, LOC103832569, LOC103837683, LOC103855860, LOC103851922, LOC103839341,
LOC103875241, LOC103868786, LOC103845829, LOC103848858, TRNAR-ACG, LOC103869197, LOC103832496, LOC103864810, LOC103845339, LOC103828589, LOC103873869, LOC103859034, LOC103851754, LOC103854298, LOC103871185, LOC103867922, LOC103841450, LOC103837836, LOC103842185, LOC103835644, LOC103875261, LOC103873529, LOC103831563, LOC103842768, LOC103845665,
LOC103842126, LOC103847222, LOC103865488, LOC103848487, LOC103839212, LOC103829373, LOC103873067, LOC103856747, LOC103874114, LOC103829318, LOC103860914, LOC103834381, LOC103855262, LOC103845176, LOC103849628, LOC103830672, LOC103841737, LOC103847146, LOC103866098, LOC103867632, LOC103843031, LOC103872193, LOC103842404, LOC103863301, LOC103845986,
LOC103845800, LOC103832146, LOC103863030, LOC103833899, LOC103856010, LOC103838665, LOC103859977, LOC103867674, LOC103854895, LOC103869909, LOC103830062, LOC103860676, LOC103845757, LOC103844172, LOC103872678, LOC103869202, LOC103875350, LOC103870112, LOC103851890, LOC103863669, LOC103839604, LOC103858287, LOC103850904, LOC103875153, LOC103844745,
LOC103856903, LOC103867708, LOC103828664, LOC103859409, LOC103874376, LOC103873018, LOC103830598, LOC103859860, LOC103857633, LOC103833017, LOC103864134, LOC103872317, LOC103864353, LOC103868439, LOC103858434, LOC103871848, LOC103834300, LOC103842611, TRNAA-CGC, LOC103841566, LOC103863771, LOC103833228, LOC103870171, LOC103863253, LOC103858065,
LOC103863740, LOC103863456, LOC103852891, LOC103866259, LOC103857280, LOC103837803, LOC103829253, LOC103874397, LOC103862759, LOC103840186, LOC103831800, LOC103839450, MIR5713, LOC103862547, LOC103830995, LOC103865361, LOC103866883, LOC103873139, LOC103852775, LOC103843606, LOC103850752, LOC103864639, LOC103861989, LOC103866261, LOC103828620,
LOC103874099, LOC103861821, LOC103862108, LOC103834750, LOC103869788, LOC103856690, LOC103848456, LOC103848064, LOC103858275, LOC103861427, LOC103831612, LOC103869683, LOC103850080, LOC103868293, LOC103873322, LOC103836307, LOC103846478, LOC103846770, LOC103871239, LOC103873253, LOC103857395, LOC103867678, LOC103852441, LOC103867908, LOC103865317,
LOC103856074, LOC103873947, LOC103857762, LOC103839938, LOC103860346, LOC103862086, LOC103847525, LOC103870216, LOC103844719, LOC103860932, LOC103848586, LOC103869769, LOC103854634, LOC103851497, LOC103864982, LOC103842880, LOC103864760, LOC103868690, LOC103839481, LOC103870820, LOC103865822, LOC103845495, LOC103840035, LOC103842124, LOC103845029,
LOC103837421, LOC103831785, LOC103845469, LOC103851973, LOC103840390, LOC103852363, LOC103866629, LOC103857297, LOC103848989, LOC103874035, LOC103864359, LOC103869726, LOC103838541, LOC103874752, LOC103842507, LOC103853884, LOC103870496, LOC103869033, LOC103830325, LOC103838216, LOC103867120, LOC103869962, LOC103874908, LOC103833384, LOC103837278,
LOC103852029, LOC103870088, LOC103869739, LOC103863695, LOC103841835, LOC103865041, LOC103850917, LOC103869840, LOC103848169, LOC103859714, LOC103872746, LOC103836354, LOC103853686, LOC103842561, LOC103851271, LOC103871044, LOC103851858, LOC103870756, LOC103852349, LOC103869425, LOC103829706, LOC103855231, LOC103851451, LOC103862181, LOC103862926,
LOC103838293, LOC103867579, LOC103857620, LOC103851730, LOC103830453, LOC103850030, LOC103870087, LOC103859471, LOC103857238, LOC103858187, LOC103836768, LOC103865271, TRNAT-AGU, LOC103831480, LOC103834442, LOC103853146, LOC103831073, LOC103858999, LOC103832410, LOC103851204, LOC103844585, LOC103848283, LOC103831140, LOC103852849, LOC103846540,
LOC103863130, LOC103842163, LOC103852836, LOC103847692, LOC103870192, LOC103870514, LOC103846677, LOC103839317, LOC103863551, TRNAG-GCC, LOC103829121, LOC103838117, LOC103874942, LOC103841781, LOC103837815, LOC103874995, LOC103850966, LOC103867353, LOC103827993, LOC103841984, LOC103855509, LOC103865983, LOC103841036, LOC103845712, LOC103859153,
LOC103843868, LOC103842391, LOC103855835, LOC103844690, LOC103836829, LOC103836663, LOC103834425, LOC103829759, LOC103869574, LOC103854263, LOC103839100, LOC103867842, LOC103856364, LOC103835566, LOC103846490, LOC103841537, LOC103859896, LOC103839418, LOC103854913, LOC103848280, LOC103862727, LOC103829787, LOC103848581, LOC103875255, LOC103832235,
LOC103832737, TRNAP-UGG, LOC103840352, LOC103872874, LOC103853225, LOC103844216, LOC103831084, LOC103870174, LOC103860690, LOC103830740, LOC103867495, LOC103869424, LOC103835327, LOC103851117, LOC103853620, LOC103869469, LOC103841336, LOC103838978, LOC103872320, LOC103837003, LOC103874076, LOC103851351, LOC103873681, LOC103846454, TRNAK-CUU,
LOC103873776, LOC103874646, LOC103852506, LOC103842035, LOC103840340, LOC103867893, LOC103843420, LOC103838229, LOC103863340, LOC103853674, LOC103855900, LOC103868578, LOC103859342, LOC103854974, LOC103835514, LOC103868306, LOC103836711, LOC103841302, LOC103874734, LOC103842749, LOC103839298, LOC103861090, LOC103875262, LOC103845247, LOC103835297,
LOC103830621, LOC103859614, LOC103867408, LOC103858395, LOC103853183, LOC103844744, LOC103862369, LOC103863741, LOC103841170, LOC103837804, LOC103841609, TRNAA-UGC, LOC103833292, LOC103850027, LOC103835547, LOC103846417, LOC103843714, LOC103844083, LOC103833355, LOC103856800, LOC103835155, LOC103839793, LOC103850695, LOC103871674, LOC103844357,
LOC103829409, LOC103873784, LOC103871016, LOC103858927, LOC103844181, LOC103843886, LOC103852825, LOC103867794, LOC103870352, LOC103850404, LOC103829899, LOC103869740, LOC103851418, LOC103841130, LOC103857834, LOC103838693, LOC103831699, LOC103836423, LOC103838513, LOC103834265, LOC103850452, LOC103863703, LOC103840300, LOC103872584, LOC103831277,
LOC103840164, LOC103854417, LOC103870275, LOC103858855, LOC103862137, LOC103863890, LOC103861591, LOC103830206, LOC103832231, LOC103851661, LOC103873732, LOC103830655, LOC103846583, LOC103850278, LOC103858020, LOC103852484, LOC103844512, LOC103858308, LOC103858372, LOC103831656, LOC103863513, LOC103833854, LOC103838609, LOC103845476, LOC103852022,
LOC103834482, LOC103859985, LOC103831104, LOC103827695, LOC103858617, LOC103861202, LOC103840429, LOC103828185, LOC103869196, LOC103830752, LOC103861312, LOC103830678, LOC103840187, LOC103839914, LOC103830727, LOC103848998, LOC103836086, LOC103849157, LOC103863348, LOC103872182, LOC103831857, LOC103867776, LOC103839334, LOC103849254, LOC103875107,
LOC103830952, LOC103839597, LOC103874495, LOC103845273, LOC103832492, LOC103856046, LOC103844727, LOC103859691, LOC103851604, LOC103844076, LOC103828265, LOC103846957, LOC103850473, LOC103866890, LOC103834127, LOC103842989, LOC103839991, LOC103874387, LOC103857965, LOC103870104, LOC103853077, LOC103872804, LOC103842988, LOC103848108, LOC103836812,
LOC103864838, LOC103841223, LOC103831739, LOC103840573, LOC103843333, LOC103830652, LOC103843017, LOC103862256, LOC103842734, LOC103871308, LOC103849030, LOC103842898, LOC103830751, LOC103852020, LOC103868567, LOC103829183, LOC103835301, LOC103853469, LOC103867945, LOC103863980, LOC103858875, LOC103858293, LOC103846275, LOC103860132, LOC103853694,
LOC103875071, LOC103827560, LOC103870587, LOC103853399, LOC103867384, LOC103860852, LOC103829678, LOC103845638, LOC103870080, LOC103846474, LOC103865239, LOC103842866, LOC103830739, LOC103845459, LOC103854153, LOC103872492, LOC103843770, LOC103863989, LOC103854147, LOC103872477, LOC103836168, LOC103848743, LOC103850785, LOC103848101, LOC103844116,
LOC103829945, LOC103857320, LOC103873421, LOC103870382, LOC103847996, LOC103875125, LOC103858751, LOC103874866, LOC103871065, LOC103830438, TRNAL-CAA, LOC103838788, LOC103827590, LOC103864147, LOC103851950, LOC103837551, LOC103861522, LOC103839401, LOC103846791, LOC103849266, LOC103853405, LOC103867947, LOC103867745, LOC103836784, TRNAP-CGG,
LOC103832604, LOC103852674, LOC103854576, LOC103846686, LOC103860060, LOC103855236, LOC103866880, LOC103869313, LOC103848914, LOC103837708, LOC103845366, LOC103852290, LOC103854914, LOC103865199, LOC103859095, LOC103857172, LOC103846734, LOC103856823, LOC103838307, LOC103854224, LOC103840693, LOC103872806, LOC103835255, LOC103842595, LOC103858289,
TRNAK-UUU, LOC103868615, LOC103867498, LOC103848416, LOC103829997, LOC103827715, LOC103851244, LOC103850770, LOC103845182, LOC103833082, LOC103850271, LOC103852612, LOC103864988, LOC103858284, LOC103843273, LOC103871597, LOC103863092, LOC103865463, LOC103828428, LOC103874989, LOC103872738, LOC103852570, LOC103832237, LOC103858878, LOC103832786,
LOC103861273, LOC103843270, LOC103860964, LOC103860487, LOC103842201, LOC103830519, LOC103867025, LOC103861376, LOC103833501, LOC103834226, LOC103834518, LOC103873603, LOC103859901, LOC103869442, LOC103839641, LOC103864399, LOC103837642, LOC103854113, LOC103875005, LOC103843603, LOC103832071, LOC103852148, LOC103874705, LOC103835231, LOC103839980,
LOC103839935, LOC103835456, LOC103859198, LOC103853988, LOC103872716, LOC103834314, LOC103867356, LOC103872054, LOC103850151, LOC103858784, LOC103833510, LOC103852388, LOC103839014, LOC103846832, LOC103840251, LOC103844074, LOC103845976, LOC103860666, LOC103832466, LOC103859916, LOC103834956, LOC103862824, LOC103839975, LOC103871889, LOC103828012,
LOC103849730, LOC103865433, LOC103829746, LOC103828527, LOC103862359, LOC103837064, LOC103854933, LOC103846732, LOC103863727, LOC103858686, LOC103854478, LOC103874893, TRNAR-UCG, LOC103859101, LOC103846860, LOC103835154, LOC103841646, LOC103828906, LOC103852501, LOC103870620, LOC103856490, LOC103875076, LOC103841703, LOC103845245, LOC103836351,
LOC103871962, LOC103844018, LOC103868372, LOC103862527, LOC103855391, LOC103851576, LOC103871718, LOC103853555, LOC103852297, LOC103850037, LOC103832881, LOC103857460, LOC103838084, LOC103865375, LOC103846837, LOC103867838, LOC103869987, LOC103873068, LOC103833609, LOC103875263, LOC103843992, LOC103833092, LOC103845709, LOC103867145, LOC103860991,
LOC103862039, LOC103838731, LOC103872243, LOC103839954, LOC103845380, LOC103845614, LOC103854062, LOC103849538, LOC103827599, LOC103866494, LOC103843799, LOC103833161, LOC103849453, LOC103829018, LOC103874429, LOC103845381, LOC103859773, LOC103837463, LOC103849263, TRNAT-UGU, LOC103859766, LOC103852523, LOC103866874, LOC103872921, LOC103840613,
LOC103839646, LOC103870273, LOC103850463, LOC103842252, LOC103870085, LOC103858523, LOC103854555, LOC103846032, LOC103851184, LOC103875186, LOC103849210, LOC103835616, LOC103865229, LOC103852737, LOC103829033, LOC103867123, LOC103831054, LOC103871247, LOC103838002, LOC103862595, LOC103843685, LOC103836576, LOC103872922, LOC103860255, LOC103830833,
LOC103852798, LOC103851198, LOC103837770, LOC103847474, LOC103867630, LOC103872665, LOC103856695, LOC103871966, LOC103845923, LOC103839865, LOC103838171, LOC103843401, LOC103831826, LOC103844648, LOC103859407, LOC103833819, LOC103827773, LOC103845131, LOC103840610, LOC103872115, LOC103860326, LOC103856149, LOC103850799, LOC103870967, LOC103862533,
LOC103872621, LOC103873490, LOC103840629, LOC103838051, LOC103867652, LOC103872682, LOC103843430, LOC103830965, LOC103874777, LOC103865133, LOC103855019, LOC103852593, LOC103841229, TRNAV-CAC, LOC103873236, LOC103871759, LOC103843557, LOC103852181, LOC103864292, LOC103859279, LOC103862794, LOC103843888, LOC103846884, LOC103843241, LOC103874102,
LOC103831842, LOC103852093, LOC103847160, LOC103860396, LOC103869446, LOC103834084, LOC103838800, LOC103867026, LOC103864008, LOC103851133, LOC103845094, LOC103833880, LOC103859817, LOC103849800, LOC103830060, LOC103849655, LOC103834629, LOC103859775, LOC103875395, LOC103850359, LOC103866902, LOC103829606, LOC103874422, LOC103872942, LOC103834028,
LOC103833039, LOC103838193, LOC103843852, LOC103864467, LOC103864556, LOC103869939, LOC103854661, LOC103846378, LOC103833071, LOC103842754, LOC103855212, LOC103832207, LOC103860461, LOC103845915, LOC103852939, LOC103838827, LOC103834263, LOC103827844, LOC103859021, LOC103874954, LOC103848720, LOC103834531, LOC103829533, LOC103851982, LOC103853802,
LOC103834917, LOC103846563, LOC103870585, LOC103847983, LOC103854181, LOC103842291, LOC103856220, LOC103858619, LOC103827845, LOC103832242, LOC103847448, LOC103872352, LOC103835264, LOC103836789, LOC103836528, LOC103870902, LOC103852102, LOC103859017, LOC103841569, LOC103849750, LOC103833781, LOC103860066, LOC103869715, LOC103875102, LOC103832140,
LOC103857349, LOC103835827, LOC103857676, LOC103836555, LOC103839778, LOC103860851, LOC103832101, LOC103854047, LOC103842936, LOC103856783, LOC103840136, LOC103863439, LOC103862831, LOC103864882, LOC103859885, LOC103859634, LOC103833599, LOC103854303, LOC103843558, LOC103867631, LOC103862737, LOC103833184, LOC103834120, LOC103838222, LOC103873622

Regulon: LOC103860544 targets
